7962 (GEMsforTrophicLevels): Arginine and proline metabolism
Organism: Cyprinus carpio
95 reactions and 98 genes.

reaction | equation | compartment | EC | gene rule | PMID
HMR_3807 | AKG + ornithine <-> glutamate + L-glutamate 5-semialdehyde | mitochondria | 2.6.1.13 | ENSCCRG00000052404 | 11465067, 3816496, 6819292
HMR_3806 | glutamate + 2 H+ + NADH <-> H2O + L-glutamate 5-semialdehyde + NAD+ | mitochondria | 1.5.1.12 | ENSCCRG00000013444 or ENSCCRG00000018953 | 1286669, 2211729
HMR_3820 | 1-pyrroline-5-carboxylate + H+ + H2O <-> L-glutamate 5-semialdehyde | mitochondria | 1.5.1.12 | ENSCCRG00000013444 or ENSCCRG00000018953 | 1286669, 2211729, 8621661
HMR_3895 | ATP + glutamate -> ADP + glutamyl-5-phosphate | mitochondria | 2.7.2.11 | aldh18a1 or ENSCCRG00000018152 | 10736367, 8761662
HMR_3897 | glutamyl-5-phosphate + H+ + NADPH -> L-glutamate 5-semialdehyde + NADP+ + Pi | mitochondria | 1.2.1.41 | aldh18a1 or ENSCCRG00000018152 | 10736367, 8761662
HMR_8416 | acetyl-CoA + glutamate -> CoA + H+ + N-acetyl-L-glutamate | mitochondria | - | ENSCCRG00000027943 or nags | -
HMR_3832 | arginine + H2O -> citrulline + H+ + NH3 | cytosol | 3.5.3.6 | - | -
HMR_3956 | CO2 + H2O -> H+ + HCO3- | mitochondria | 4.2.1.1 | ENSCCRG00000001005 or ENSCCRG00000009029 | -
HMR_4073 | H+ + SAM -> CO2 + S-adenosylmethioninamine | cytosol | 4.1.1.50 | ENSCCRG00000006148 | 1764068
HMR_4075 | putrescine + S-adenosylmethioninamine -> 5-methylthioadenosine + H+ + spermidine | cytosol | 2.5.1.16 | ENSCCRG00000017546 or ENSCCRG00000017632 or ENSCCRG00000045643 | 2730590, 3109311
HMR_4077 | S-adenosylmethioninamine + spermidine -> 5-methylthioadenosine + H+ + spermine | cytosol | 2.5.1.16, 2.5.1.22 | ENSCCRG00000016810 or ENSCCRG00000017546 or ENSCCRG00000017632 or ENSCCRG00000045643 | 2730590, 3109311
HMR_6929 | CoA + H+ + N1-acetylspermine <-> acetyl-CoA + spermine | cytosol | 2.3.1.57 | ENSCCRG00000001720 or ENSCCRG00000017555 or ENSCCRG00000019964 or ENSCCRG00000020336 or ENSCCRG00000021075 or ENSCCRG00000021595 or ENSCCRG00000021600 or ENSCCRG00000024255 or ENSCCRG00000035264 or ENSCCRG00000035269 or ENSCCRG00000045717 or ENSCCRG00000052441 | 10978316
HMR_6938 | CoA + H+ + N1-acetylspermidine <-> acetyl-CoA + spermidine | cytosol | 2.3.1.57 | ENSCCRG00000001720 or ENSCCRG00000017555 or ENSCCRG00000019964 or ENSCCRG00000020336 or ENSCCRG00000021075 or ENSCCRG00000021595 or ENSCCRG00000021600 or ENSCCRG00000024255 or ENSCCRG00000035264 or ENSCCRG00000035269 or ENSCCRG00000045717 or ENSCCRG00000052441 | 10978316
HMR_6940 | CoA + H+ + N8-acetylspermidine <-> acetyl-CoA + spermidine | cytosol | - | - | -
HMR_6956 | CoA + H+ + N1,N12-diacetylspermine <-> acetyl-CoA + N1-acetylspermine | cytosol | - | - | -
HMR_6960 | CoA + H+ + N1,N8-diacetylspermidine <-> acetyl-CoA + N1-acetylspermidine | cytosol | - | - | -
HMR_8603 | acetyl-CoA + putrescine -> CoA + H+ + N-acetylputrescine | cytosol | 2.3.1.57 | ENSCCRG00000001720 or ENSCCRG00000017555 or ENSCCRG00000019964 or ENSCCRG00000020336 or ENSCCRG00000021075 or ENSCCRG00000021595 or ENSCCRG00000021600 or ENSCCRG00000024255 or ENSCCRG00000035264 or ENSCCRG00000035269 or ENSCCRG00000045717 or ENSCCRG00000052441 | -
HMR_8604 | H2O + N-acetylputrescine + O2 -> H+ + H2O2 + N4-acetylaminobutanal + NH3 | cytosol | 1.4.3.4 | ENSCCRG00000009931 or ENSCCRG00000010739 or ENSCCRG00000010741 or ENSCCRG00000013198 or ENSCCRG00000022807 or ENSCCRG00000032096 or ENSCCRG00000038792 or ENSCCRG00000038796 or ENSCCRG00000041310 | -
HMR_8605 | H2O + N4-acetylaminobutanal + NAD+ -> 4-acetamidobutanoate + 2 H+ + NADH | cytosol | 1.2.1.3 | aldh3a2a or ENSCCRG00000010028 or ENSCCRG00000010924 or ENSCCRG00000031196 or ENSCCRG00000032369 or ENSCCRG00000032393 or ENSCCRG00000051262 | -
HMR_6961 | H2O + N1-acetylspermidine + O2 -> acetamidopropanal + H2O2 + putrescine | cytosol | 1.5.3.13, 1.5.3.16 | ENSCCRG00000010798 or ENSCCRG00000027211 or ENSCCRG00000041518 or ENSCCRG00000044542 | 11454677, 9359869
HMR_8606 | H2O + O2 + putrescine -> 4-aminobutanal + H+ + H2O2 + NH3 | cytosol | 1.4.3.22 | ENSCCRG00000013198 or ENSCCRG00000022807 or ENSCCRG00000032096 or ENSCCRG00000041310 | -
HMR_6958 | H2O + N1-acetylspermine + O2 -> acetamidopropanal + H2O2 + spermidine | cytosol | 1.5.3.13, 1.5.3.16 | ENSCCRG00000010798 or ENSCCRG00000027211 or ENSCCRG00000041518 or ENSCCRG00000044542 | 11454677, 9359869
HMR_6941 | H2O + O2 + spermidine -> H+ + H2O2 + NH3 + spermidine monoaldehyde 1 | cytosol | 1.4.3.6, 1.4.3.21, 1.4.3.22 | ENSCCRG00000013198 or ENSCCRG00000022807 or ENSCCRG00000032096 or ENSCCRG00000041310 | 10047787, 7040832
HMR_6947 | H2O + O2 + spermidine monoaldehyde 1 -> H+ + H2O2 + NH3 + spermidine dialdehyde | cytosol | 1.4.3.6, 1.4.3.21, 1.4.3.22 | ENSCCRG00000013198 or ENSCCRG00000022807 or ENSCCRG00000032096 or ENSCCRG00000041310 | 7040832, 10047787
HMR_6953 | H2O + NAD+ + spermidine monoaldehyde 1 -> 2 H+ + NADH + putreanine | cytosol | 1.2.1.- | ENSCCRG00000000430 or ENSCCRG00000005286 or ENSCCRG00000017127 or ENSCCRG00000019355 | 7040832, 10047787
HMR_6944 | H2O + O2 + spermidine -> H+ + H2O2 + NH3 + spermidine monoaldehyde 2 | cytosol | 1.4.3.6, 1.4.3.21, 1.4.3.22 | ENSCCRG00000013198 or ENSCCRG00000022807 or ENSCCRG00000032096 or ENSCCRG00000041310 | 7040832, 10047787
HMR_6950 | H2O + O2 + spermidine monoaldehyde 2 -> H+ + H2O2 + NH3 + spermidine dialdehyde | cytosol | 1.4.3.6, 1.4.3.21, 1.4.3.22 | ENSCCRG00000013198 or ENSCCRG00000022807 or ENSCCRG00000032096 or ENSCCRG00000041310 | 10047787, 7040832
HMR_6954 | H2O + NAD+ + spermidine monoaldehyde 2 -> 2 H+ + isoputreanine + NADH | cytosol | 1.2.1.- | ENSCCRG00000000430 or ENSCCRG00000005286 or ENSCCRG00000017127 or ENSCCRG00000019355 | 7040832, 10047787
HMR_6965 | dehydrospermidine + H+ + NADH <-> NAD+ + spermidine | cytosol | 2.5.1.46 | ENSCCRG00000020383 | 9188485
HMR_6967 | 1,3-diaminopropane + deoxyhypusine <-> lysine + spermidine | cytosol | 2.5.1.46 | ENSCCRG00000020383 | 9188485
HMR_6931 | H2O + O2 + spermine -> H+ + H2O2 + NH3 + spermine monoaldehyde | cytosol | 1.4.3.6, 1.4.3.21, 1.4.3.22 | ENSCCRG00000013198 or ENSCCRG00000022807 or ENSCCRG00000032096 or ENSCCRG00000041310 | 7040832, 10047787
HMR_6934 | H2O + O2 + spermine monoaldehyde -> H+ + H2O2 + NH3 + spermine dialdehyde | cytosol | 1.4.3.6, 1.4.3.21, 1.4.3.22 | ENSCCRG00000013198 or ENSCCRG00000022807 or ENSCCRG00000032096 or ENSCCRG00000041310 | 10047787, 7040832
HMR_6973 | 2 H+ + NADH + spermic acid 1 <-> H2O + NAD+ + spermine monoaldehyde | cytosol | 1.2.1.- | ENSCCRG00000000430 or ENSCCRG00000005286 or ENSCCRG00000017127 or ENSCCRG00000019355 | 10047787, 7040832
HMR_4190 | arginine + H+ + NADPH + O2 <-> H2O + N-(omega)-hydroxyarginine + NADP+ | cytosol | 1.14.13.39 | ENSCCRG00000001890 or ENSCCRG00000002048 or ENSCCRG00000019994 or ENSCCRG00000020029 | 11125020, 7515853
HMR_3993 | 2 N-(omega)-hydroxyarginine + NADPH + 2 O2 -> 2 citrulline + H+ + 2 H2O + NADP+ + 2 NO | cytosol | 1.14.13.39 | ENSCCRG00000001890 or ENSCCRG00000002048 or ENSCCRG00000019994 or ENSCCRG00000020029 | -
HMR_4422: L-Ornithine Carboxy-Lyase (Putrescine-Forming) | H+ + ornithine -> CO2 + putrescine | extracellular | 4.1.1.17 | ENSCCRG00000045374 | 10623504, 15670771, 6853503, 8608396
HMR_4423 | H2O + O2 + putrescine -> 4-aminobutanal + H+ + H2O2 + NH3 | extracellular | 1.4.3.10, 1.4.3.6 | ENSCCRG00000013198 or ENSCCRG00000022807 or ENSCCRG00000032096 or ENSCCRG00000041310 | 12072962, 15795708, 17006978, 6403048
HMR_4424 | agmatine + H2O -> putrescine + urea | mitochondria | 3.5.3.11 | agmat | 11804860, 14648699
HMR_4583 | creatine + H+ + SAH <-> guanidinoacetate + SAM | cytosol | 2.1.1.2 | ENSCCRG00000018426 or ENSCCRG00000021527 | 11165387, 12969151, 13192118, 15465786, 8547310
HMR_6932 | H2O + O2 + spermine -> H+ + H2O2 + NH3 + spermine monoaldehyde | extracellular | 1.4.3.6, 1.4.3.21, 1.4.3.22 | ENSCCRG00000013198 or ENSCCRG00000022807 or ENSCCRG00000032096 or ENSCCRG00000041310 | 7040832, 10047787
HMR_6935 | H2O + O2 + spermine monoaldehyde -> H+ + H2O2 + NH3 + spermine dialdehyde | extracellular | 1.4.3.6, 1.4.3.21, 1.4.3.22 | ENSCCRG00000013198 or ENSCCRG00000022807 or ENSCCRG00000032096 or ENSCCRG00000041310 | 10047787, 7040832
HMR_6942 | H2O + O2 + spermidine -> H+ + H2O2 + NH3 + spermidine monoaldehyde 1 | extracellular | 1.4.3.6, 1.4.3.21, 1.4.3.22 | ENSCCRG00000013198 or ENSCCRG00000022807 or ENSCCRG00000032096 or ENSCCRG00000041310 | 10047787, 7040832
HMR_6948 | H2O + O2 + spermidine monoaldehyde 1 -> H+ + H2O2 + NH3 + spermidine dialdehyde | extracellular | 1.4.3.6, 1.4.3.21, 1.4.3.22 | ENSCCRG00000013198 or ENSCCRG00000022807 or ENSCCRG00000032096 or ENSCCRG00000041310 | 7040832, 10047787
HMR_6945 | H2O + O2 + spermidine -> H+ + H2O2 + NH3 + spermidine monoaldehyde 2 | extracellular | 1.4.3.6, 1.4.3.21, 1.4.3.22 | ENSCCRG00000013198 or ENSCCRG00000022807 or ENSCCRG00000032096 or ENSCCRG00000041310 | 7040832, 10047787
HMR_6951 | H2O + O2 + spermidine monoaldehyde 2 -> H+ + H2O2 + NH3 + spermidine dialdehyde | extracellular | 1.4.3.6, 1.4.3.21, 1.4.3.22 | ENSCCRG00000013198 or ENSCCRG00000022807 or ENSCCRG00000032096 or ENSCCRG00000041310 | 10047787, 7040832
HMR_6955 | 1-pyrroline + H2O <-> 4-aminobutanal | mitochondria | 2.6.1.82 | - | 7040832, 10047787
HMR_4605 | 4-aminobutanal + H2O + NADP+ -> 4-aminobutyrate + 2 H+ + NADPH | mitochondria | 1.2.1.3 | aldh3a2a or ENSCCRG00000010028 or ENSCCRG00000010924 or ENSCCRG00000031196 or ENSCCRG00000032369 or ENSCCRG00000032393 or ENSCCRG00000051262 | 10467734, 11790142, 4817964, 8155713, 8645224, 8786138
HMR_6957 | CoA + H+ + N1,N12-diacetylspermine <-> acetyl-CoA + N1-acetylspermine | peroxisome | - | - | -
HMR_6930 | CoA + H+ + N1-acetylspermine <-> acetyl-CoA + spermine | peroxisome | 2.3.1.57 | ENSCCRG00000001720 or ENSCCRG00000017555 or ENSCCRG00000019964 or ENSCCRG00000020336 or ENSCCRG00000021075 or ENSCCRG00000021595 or ENSCCRG00000021600 or ENSCCRG00000024255 or ENSCCRG00000035264 or ENSCCRG00000035269 or ENSCCRG00000045717 or ENSCCRG00000052441 | 10978316
HMR_6939 | CoA + H+ + N1-acetylspermidine <-> acetyl-CoA + spermidine | peroxisome | 2.3.1.57 | ENSCCRG00000001720 or ENSCCRG00000017555 or ENSCCRG00000019964 or ENSCCRG00000020336 or ENSCCRG00000021075 or ENSCCRG00000021595 or ENSCCRG00000021600 or ENSCCRG00000024255 or ENSCCRG00000035264 or ENSCCRG00000035269 or ENSCCRG00000045717 or ENSCCRG00000052441 | 10978316
HMR_6943 | H2O + O2 + spermidine -> H+ + H2O2 + NH3 + spermidine monoaldehyde 1 | peroxisome | 1.4.3.6, 1.4.3.21, 1.4.3.22 | ENSCCRG00000013198 or ENSCCRG00000022807 or ENSCCRG00000032096 or ENSCCRG00000041310 | 10047787, 7040832
HMR_6949 | H2O + O2 + spermidine monoaldehyde 1 -> H+ + H2O2 + NH3 + spermidine dialdehyde | peroxisome | 1.4.3.6, 1.4.3.21, 1.4.3.22 | ENSCCRG00000013198 or ENSCCRG00000022807 or ENSCCRG00000032096 or ENSCCRG00000041310 | 7040832, 10047787
HMR_6946 | H2O + O2 + spermidine -> H+ + H2O2 + NH3 + spermidine monoaldehyde 2 | peroxisome | 1.4.3.6, 1.4.3.21, 1.4.3.22 | ENSCCRG00000013198 or ENSCCRG00000022807 or ENSCCRG00000032096 or ENSCCRG00000041310 | 7040832, 10047787
HMR_6952 | H2O + O2 + spermidine monoaldehyde 2 -> H+ + H2O2 + NH3 + spermidine dialdehyde | peroxisome | 1.4.3.6, 1.4.3.21, 1.4.3.22 | ENSCCRG00000013198 or ENSCCRG00000022807 or ENSCCRG00000032096 or ENSCCRG00000041310 | 10047787, 7040832
HMR_6933 | H2O + O2 + spermine -> H+ + H2O2 + NH3 + spermine monoaldehyde | peroxisome | 1.4.3.6, 1.4.3.21, 1.4.3.22 | ENSCCRG00000013198 or ENSCCRG00000022807 or ENSCCRG00000032096 or ENSCCRG00000041310 | 7040832, 10047787
HMR_6936 | H2O + O2 + spermine monoaldehyde -> H+ + H2O2 + NH3 + spermine dialdehyde | peroxisome | 1.4.3.6, 1.4.3.21, 1.4.3.22 | ENSCCRG00000013198 or ENSCCRG00000022807 or ENSCCRG00000032096 or ENSCCRG00000041310 | 10047787, 7040832
HMR_6959 | H2O + N1-acetylspermine + O2 -> acetamidopropanal + H2O2 + spermidine | peroxisome | 1.5.3.13, 1.5.3.16 | ENSCCRG00000010798 or ENSCCRG00000027211 or ENSCCRG00000041518 or ENSCCRG00000044542 | 11454677, 9359869
HMR_6963 | H2O + N1,N12-diacetylspermine + O2 -> acetamidopropanal + H2O2 + N1-acetylspermidine | cytosol | 1.5.3.13, 1.5.3.16 | ENSCCRG00000010798 or ENSCCRG00000027211 or ENSCCRG00000041518 or ENSCCRG00000044542 | 11454677, 9359869
HMR_6964 | H2O + N1,N12-diacetylspermine + O2 -> acetamidopropanal + H2O2 + N1-acetylspermidine | peroxisome | 1.5.3.13, 1.5.3.16 | ENSCCRG00000010798 or ENSCCRG00000027211 or ENSCCRG00000041518 or ENSCCRG00000044542 | 11454677, 9359869
HMR_6962 | H2O + N1-acetylspermidine + O2 -> acetamidopropanal + H2O2 + putrescine | peroxisome | 1.5.3.13, 1.5.3.16 | ENSCCRG00000010798 or ENSCCRG00000027211 or ENSCCRG00000041518 or ENSCCRG00000044542 | 11454677, 9359869
HMR_6966 | 1,3-diaminopropane + 1-pyrroline <-> dehydrospermidine | cytosol | 2.5.1.46 | ENSCCRG00000020383 | 9188485
HMR_8425 | H2O + N-acetylornithine <-> acetate + ornithine | cytosol | 3.5.1.14 | ENSCCRG00000038655 | -
HMR_4212 | H+ + ornithine -> CO2 + putrescine | cytosol | 4.1.1.17 | ENSCCRG00000045374 | 10623504, 15670771, 6853503, 8608396
HMR_8427 | ADP + creatine-phosphate + H+ <-> ATP + creatine | mitochondria | 2.7.3.2 | ENSCCRG00000018553 or LOC109113378 or ENSCCRG00000032756 or ENSCCRG00000034736 or ENSCCRG00000046739 or ENSCCRG00000048083 or ENSCCRG00000050213 | -
HMR_8431 | creatine-phosphate -> creatinine + Pi | cytosol | - | - | -
HMR_8432 | FAD + sarcosine + THF -> 5,10-methylene-THF + FADH2 + glycine | mitochondria | 1.5.8.3 | ENSCCRG00000011071 or ENSCCRG00000034793 | -
HMR_8608 | D-proline + O2 -> 1-pyrroline-2-carboxylate + H+ + H2O2 | cytosol | 1.4.3.3 | ENSCCRG00000031046 or ENSCCRG00000048336 | -
DKMPPD: 2, 3-Diketo-5-Methylthio-1-Phosphopentane Degradation Reaction | 2,3-diketo-5-methylthiopentyl-1-phosphate + H2O + O2 -> 4-methylthio-2-oxobutanoic acid + formate + 2 H+ + Pi | cytosol | - | - | 2543672
HMR_8607 | 4-methylthio-2-oxobutanoic acid + glutamine + 2 H+ -> glutamate + methionine | cytosol | - | - | -
DPROOp: D-Proline Oxidase, Perixosomal | O2 + D-proline -> H+ + H2O2 + 1-pyrroline-2-carboxylate | peroxisome | 1.4.3.3 | ENSCCRG00000031046 or ENSCCRG00000048336 | 16141519
NABTNOm: N4-Acetylaminobutanal:NAD+ Oxidoreductase, Mitochondrial | H2O + NAD+ + N4-acetylaminobutanal -> 2 H+ + NADH + 4-acetamidobutanoate | mitochondria | 1.5.1.12 | aldh3a2a or ENSCCRG00000013444 or ENSCCRG00000018953 or ENSCCRG00000032369 or ENSCCRG00000032393 or ENSCCRG00000051262 | -
PROAKGOX1r: L-Proline, 2-Oxoglutarate:Oxygen Oxidoreductase (4-Hydroxylating), Endoplasmatic Reticulum | O2 + AKG + proline -> CO2 + succinate + trans-4-hydroxy-L-proline | endoplasmic reticulum | 1.14.11.2 | ((ENSCCRG00000043089 or ENSCCRG00000046970) and (ENSCCRG00000001261 or ENSCCRG00000005878)) or ((ENSCCRG00000001261 or ENSCCRG00000005878) and ENSCCRG00000043501) | 12714038, 2543975, 3034602
r0145: L-Arginine, NADPH:Oxygen Oxidoreductase (Nitric-Oxide-Forming) | arginine + 2 NADPH + 2 O2 -> citrulline + 2 H2O + 2 NADP+ + NO | cytosol | 1.14.13.39 | ENSCCRG00000001890 or ENSCCRG00000002048 or ENSCCRG00000019994 or ENSCCRG00000020029 | 11125020, 7515853
EHGLAT: L-Erythro-4-Hydroxyglutamate:2-Oxoglutarate Aminotransferase | AKG + L-erythro-4-hydroxyglutamate -> glutamate + 4-hydroxy-2-oxoglutarate | cytosol | 2.6.1.1 | ENSCCRG00000016069 or ENSCCRG00000033378 or ENSCCRG00000036001 | 13948827
HMR_3819 | 1-pyrroline-5-carboxylate + H+ + H2O <-> L-glutamate 5-semialdehyde | cytosol | 1.5.1.12 | ENSCCRG00000013444 or ENSCCRG00000018953 | -
HMR_3833 | 1-pyrroline-5-carboxylate + 2 H+ + NADPH -> NADP+ + proline | cytosol | 1.5.1.2 | ENSCCRG00000007067 or ENSCCRG00000007071 or ENSCCRG00000007139 or ENSCCRG00000008507 or ENSCCRG00000009405 or ENSCCRG00000009586 or ENSCCRG00000010540 or ENSCCRG00000023109 | 12514185, 2722838, 3768405, 6250440
HMR_4776 | AKG + O2 + proline -> CO2 + succinate + trans-4-hydroxy-L-proline | cytosol | 1.14.11.2 | ENSCCRG00000013594 or ENSCCRG00000019672 or ENSCCRG00000043089 or ENSCCRG00000043501 or ENSCCRG00000046970 or LOC109061238 | -
HMR_4778 | NAD+ + trans-4-hydroxy-L-proline -> 2 H+ + L-1-pyrroline-3-hydroxy-5-carboxylate + NADH | cytosol | 1.5.1.2 | ENSCCRG00000007067 or ENSCCRG00000007071 or ENSCCRG00000007139 or ENSCCRG00000008507 or ENSCCRG00000009405 or ENSCCRG00000009586 or ENSCCRG00000010540 or ENSCCRG00000023109 | 12514185, 3768405, 6250440, 675382
HMR_4780 | NADP+ + trans-4-hydroxy-L-proline -> 2 H+ + L-1-pyrroline-3-hydroxy-5-carboxylate + NADPH | cytosol | 1.5.1.2 | ENSCCRG00000007067 or ENSCCRG00000007071 or ENSCCRG00000007139 or ENSCCRG00000008507 or ENSCCRG00000009405 or ENSCCRG00000009586 or ENSCCRG00000010540 or ENSCCRG00000023109 | 12514185, 3768405, 6250440, 675382
HMR_8610 | FAD + proline -> 1-pyrroline-5-carboxylate + FADH2 + H+ | cytosol | 1.5.99.8 | ENSCCRG00000010725 | -
HMR_3835 | 1-pyrroline-5-carboxylate + 2 H+ + NADH -> NAD+ + proline | cytosol | 1.5.1.2 | ENSCCRG00000007067 or ENSCCRG00000007071 or ENSCCRG00000007139 or ENSCCRG00000008507 or ENSCCRG00000009405 or ENSCCRG00000009586 or ENSCCRG00000010540 or ENSCCRG00000023109 | 12376638, 12514185, 16730026, 3768405, 6250440, 9003320
HMR_3837 | 1-pyrroline-5-carboxylate + 2 H+ + NADH -> NAD+ + proline | mitochondria | 1.5.1.2 | ENSCCRG00000007067 or ENSCCRG00000007071 or ENSCCRG00000007139 or ENSCCRG00000008507 or ENSCCRG00000009405 or ENSCCRG00000009586 or ENSCCRG00000010540 or ENSCCRG00000023109 | -
HMR_3838 | 1-pyrroline-5-carboxylate + H+ + ubiquinol <-> proline + ubiquinone | mitochondria | 1.5.99.8 | ENSCCRG00000007759 or ENSCCRG00000010725 or ENSCCRG00000024734 | 18506409
HMR_4777: L-Proline, 2-Oxoglutarate:Oxygen Oxidoreductase (4-Hydroxylating) | AKG + O2 + proline -> CO2 + succinate + trans-4-hydroxy-L-proline | mitochondria | 1.14.11.2 | ENSCCRG00000013594 or ENSCCRG00000019672 or ENSCCRG00000043089 or ENSCCRG00000043501 or ENSCCRG00000046970 or LOC109061238 | -
HMR_4779 | NAD+ + trans-4-hydroxy-L-proline -> 2 H+ + L-1-pyrroline-3-hydroxy-5-carboxylate + NADH | mitochondria | 1.5.1.2 | ENSCCRG00000007067 or ENSCCRG00000007071 or ENSCCRG00000007139 or ENSCCRG00000008507 or ENSCCRG00000009405 or ENSCCRG00000009586 or ENSCCRG00000010540 or ENSCCRG00000023109 | 12514185, 3768405, 6250440, 675382
HMR_4784 | 2 H2O + L-1-pyrroline-3-hydroxy-5-carboxylate + NAD+ -> H+ + L-erythro-4-hydroxyglutamate + NADH | mitochondria | 1.5.1.12 | ENSCCRG00000013444 or ENSCCRG00000018953 | 1286669, 15535970, 2211729
HMR_4786 | AKG + L-erythro-4-hydroxyglutamate -> 4-hydroxy-2-oxoglutarate + glutamate | mitochondria | 2.6.1.1, 2.6.1.23 | ENSCCRG00000009061 or ENSCCRG00000016069 or ENSCCRG00000026849 or ENSCCRG00000033378 or ENSCCRG00000036001 | -
HMR_4787 | 4-hydroxy-2-oxoglutarate -> glyoxalate + pyruvate | mitochondria | 4.1.3.16 | ENSCCRG00000001529 or ENSCCRG00000037731 or ENSCCRG00000050322 | -
HMR_8097 | 2 H+ + L-erythro-4-hydroxyglutamate + NADH <-> H2O + L-4-hydroxyglutamate semialdehyde + NAD+ | mitochondria | 1.5.1.12 | ENSCCRG00000013444 or ENSCCRG00000018953 | -
HMR_8096 | H+ + H2O + L-1-pyrroline-3-hydroxy-5-carboxylate <-> L-4-hydroxyglutamate semialdehyde | mitochondria | 1.5.1.12 | ENSCCRG00000013444 or ENSCCRG00000018953 | -
HMR_8098 | L-erythro-4-hydroxyglutamate + OAA -> 4-hydroxy-2-oxoglutarate + aspartate | mitochondria | 2.6.1.21 | ENSCCRG00000009061 or ENSCCRG00000026849 | -
HMR_4785 | 2 H2O + L-1-pyrroline-3-hydroxy-5-carboxylate + NADP+ -> H+ + L-erythro-4-hydroxyglutamate + NADPH | mitochondria | 1.5.1.12 | ENSCCRG00000013444 or ENSCCRG00000018953 | 1286669, 2211729
HMR_4781 | NADP+ + trans-4-hydroxy-L-proline -> 2 H+ + L-1-pyrroline-3-hydroxy-5-carboxylate + NADPH | mitochondria | 1.5.1.2 | ENSCCRG00000007067 or ENSCCRG00000007071 or ENSCCRG00000007139 or ENSCCRG00000008507 or ENSCCRG00000009405 or ENSCCRG00000009586 or ENSCCRG00000010540 or ENSCCRG00000023109 | 12514185, 3768405, 6250440, 675382
HMR_8611 | FAD + proline -> 1-pyrroline-5-carboxylate + FADH2 + H+ | mitochondria | 1.5.99.8 | ENSCCRG00000007759 or ENSCCRG00000010725 or ENSCCRG00000024734 | -
HMR_8609 | 1-pyrroline-5-carboxylate + 2 H+ + NADPH -> NADP+ + proline | mitochondria | 1.5.1.2 | ENSCCRG00000007067 or ENSCCRG00000007071 or ENSCCRG00000007139 or ENSCCRG00000008507 or ENSCCRG00000009405 or ENSCCRG00000009586 or ENSCCRG00000010540 or ENSCCRG00000023109 | -